Cell cycle organisation > germline development > central cell fertilization > regulatory factor (GLAUCE)
Olea europaea, MapMan bin assignment (PLAZA 5.0)

Identifier: 13.7.3.1
Parent bin: Cell cycle organisation > germline development > central cell fertilization

Genes assigned to this bin (2):
- Oeu001217.1
- Oeu034708.1
